TRNA-queuosine biosynthesis in Devosia chinhatensis

Class: tRNA modification. Proteins placed by automatic annotation (unreviewed entries).

Member: tRNA-guanosine(34) preQ1 transglycosylase (EC 2.4.2.29). Genes: tgt (VE26_07500, A0A0F5FND6)
  7-aminomethyl-7-carbaguanine + guanosine(34) in tRNA = 7-aminomethyl-7-carbaguanosine(34) in tRNA + guanine [RHEA:24104]
Member: S-adenosylmethionine:tRNA ribosyltransferase-isomerase (EC 2.4.99.17). Genes: queA (VE26_07515, A0A0F5FMC0)
  7-aminomethyl-7-carbaguanosine(34) in tRNA + S-adenosyl-L-methionine = epoxyqueuosine(34) in tRNA + adenine + L-methionine + 2 H(+) [RHEA:32155]
Member: epoxyqueuosine reductase (EC 1.17.99.6). Genes: queG (VE26_15335, A0A0F5FIC1)
  epoxyqueuosine(34) in tRNA + AH2 = queuosine(34) in tRNA + A + H2O [RHEA:32159]
